Organism: Schinkia azotoformans LMG 9581. Proteins placed by automatic annotation (unreviewed entries).

Member: preQ1 synthase (EC 1.7.1.13). Genes: queF (BAZO_17986, K6D545)
  7-aminomethyl-7-carbaguanine + 2 NADP(+) = 7-cyano-7-carbaguanine + 2 NADPH + 3 H(+) [RHEA:13409]
Member: tRNA-guanosine(34) preQ1 transglycosylase (EC 2.4.2.29). Genes: tgt (BAZO_12084, K6D9F3)
  7-aminomethyl-7-carbaguanine + guanosine(34) in tRNA = 7-aminomethyl-7-carbaguanosine(34) in tRNA + guanine [RHEA:24104]
Member: S-adenosylmethionine:tRNA ribosyltransferase-isomerase (EC 2.4.99.17). Genes: queA (BAZO_12089, K6C1A4)
  7-aminomethyl-7-carbaguanosine(34) in tRNA + S-adenosyl-L-methionine = epoxyqueuosine(34) in tRNA + adenine + L-methionine + 2 H(+) [RHEA:32155]
Member: epoxyqueuosine reductase (EC 1.17.99.6). Genes: queG (BAZO_11309, K6DYX1)
  epoxyqueuosine(34) in tRNA + AH2 = queuosine(34) in tRNA + A + H2O [RHEA:32159]

Pathway: tRNA-queuosine biosynthesis (trna modification) in Schinkia azotoformans LMG 9581.
